MapMan bin: Enzyme classification > EC_1 oxidoreductases > EC_1.2 oxidoreductase acting on aldehyde or oxo group of donor
Species: Glycine max
Database: MapMan bin assignment (PLAZA 5.0)
Identifier: 50.1.2
Parent bin: Enzyme classification > EC_1 oxidoreductases

Genes assigned to this bin (12):
- ALDH3F1 (aldehyde dehydrogenase family 3 member F1)
- ALDH3F2 (aldehyde dehydrogenase family 3 member F2)
- ALDH3H1 (aldehyde dehydrogenase family 3 member H1)
- ALDH3H2 (aldehyde dehydrogenase family 3 member H2)
- ALDH3H3 (aldehyde dehydrogenase family 3 member H3)
- ALDH3H4 (aldehyde dehydrogenase family 3 member H4)
- ALDH3I1 (aldehyde dehydrogenase family 3 member I1)
- ALDH3J1 (aldehyde dehydrogenase family 3 member J1)
- ALDH3J2 (aldehyde dehydrogenase family 3 member J2)
- ALDH3J3 (aldehyde dehydrogenase family 3 member J3)
- ALDH3J4 (aldehyde dehydrogenase family 3 member J4)
- Glyma.01G038002
